Riboflavin biosynthesis in Spirosoma montaniterrae

Class: Cofactor biosynthesis. Proteins placed by automatic annotation (unreviewed entries).

Sub-pathway: 2-hydroxy-3-oxobutyl phosphate from D-ribulose 5-phosphate
Step 1 of 1: 3,4-dihydroxy-2-butanone-4-phosphate synthase (EC 4.1.99.12); GTP cyclohydrolase II (EC 3.5.4.25). Genes: ribBA (AWR27_00960, A0A1P9WRP0)
  D-ribulose 5-phosphate = (2S)-2-hydroxy-3-oxobutyl phosphate + formate + H(+) [RHEA:18457]
  GTP + 4 H2O = 2,5-diamino-6-hydroxy-4-(5-phosphoribosylamino)-pyrimidine + formate + 2 phosphate + 3 H(+) [RHEA:23704]

Sub-pathway: 5-amino-6-(D-ribitylamino)uracil from GTP
Step 2 of 4: diaminohydroxyphosphoribosylaminopyrimidine deaminase (EC 3.5.4.26); 5-amino-6-(5-phosphoribosylamino)uracil reductase (EC 1.1.1.193). Genes: AWR27_10500 (A0A1P9WWK8)
  2,5-diamino-6-hydroxy-4-(5-phosphoribosylamino)-pyrimidine + H2O + H(+) = 5-amino-6-(5-phospho-D-ribosylamino)uracil + NH4(+) [RHEA:21868]
  5-amino-6-(5-phospho-D-ribitylamino)uracil + NADP(+) = 5-amino-6-(5-phospho-D-ribosylamino)uracil + NADPH + H(+) [RHEA:17845]

Sub-pathway: riboflavin from 2-hydroxy-3-oxobutyl phosphate and 5-amino-6-(D-ribitylamino)uracil
Step 1 of 2: 6,7-dimethyl-8-ribityllumazine synthase (EC 2.5.1.78). Genes: ribH (AWR27_21900, A0A1P9X258)
  (2S)-2-hydroxy-3-oxobutyl phosphate + 5-amino-6-(D-ribitylamino)uracil = 6,7-dimethyl-8-(1-D-ribityl)lumazine + phosphate + 2 H2O + H(+) [RHEA:26152]
